One subsystem of EMBL GEMs Streptomyces nanshensis SCSIO 10429, a genome-scale metabolic model of Streptomyces nanshensis SCSIO 10429: 5 reactions and 2 genes.
The model file names no subsystems; reactions are grouped by the subsystem or pathway that their identifiers have in BiGG, VMH, KEGG or MetaCyc, so a group may be only a fragment of its pathway.

- Farnesyl diphosphate + 7 Isopentenyl diphosphate → 7 Diphosphate + (E,E,E,E,E,E,E,Z,Z) Decaprenyl diphosphate in the cytosol. DCPDPS, no gene assigned.
- Isopentenyl diphosphate + (E,E,E,E,E,E,E,Z,Z) Decaprenyl diphosphate → Diphosphate + Undecaprenyl diphosphate in the cytosol. UDPDPS2, encoded by WP_070020175.1.
- Farnesyl diphosphate + 7 Isopentenyl diphosphate → 7 Diphosphate + All trans Decaprenyl diphosphate in the cytosol. Decaprenyl synthase (EC 2.5.1.91), no gene assigned.
- Isopentenyl diphosphate + All trans Decaprenyl diphosphate → Diphosphate + Undecaprenyl diphosphate in the cytosol. Undecaprenyl-diphosphate synthase, encoded by WP_070020175.1.
- 2-C-methyl-D-erythritol 2,4-cyclodiphosphate + H+ → 1-hydroxy-2-methyl-2-(E)-butenyl 4-diphosphate + H2O in the cytosol. 2C-methyl-D-erythritol 2,4 cyclodiphosphate dehydratase, encoded by WP_070019092.1.

Subsystem: Polyprenyl Metabolism